One subsystem of Gut microbiome atlas model msp_1277, a genome-scale metabolic model of unclassified Acidaminococcus (metagenomic species pangenome msp_1277): 15 reactions.
The model file names no subsystems; reactions are grouped by the subsystem or pathway that their identifiers have in BiGG, VMH, KEGG or MetaCyc, so a group may be only a fragment of its pathway.

1. L-2-Aminoadipate:2-oxoglutarate aminotransferase, EC 2.6.1.39
   2-Oxoglutarate + L-2-Aminoadipate <-> L-Glutamate + 2-Oxoadipate  (cytosol)

2. Acetyl-L,L-diaminopimelate aminotransferase, EC 2.6.1.-
   2-Oxoglutarate + N-acetyl-LL-2,6-diaminopimelate <-> L-Glutamate + L-2-Acetamido-6-oxopimelate  (cytosol)

3. N-Succinyl-L-2,6-diaminoheptanedioate:2-ocoglytarate, EC 2.6.1.17
   2-Oxoglutarate + N-Succinyl-L-2,6-diaminopimelate <-> L-Glutamate + N-Succinyl-L-2-amino-6-oxopimelate  (cytosol)

4. Acetyl-CoA:L-2,3,4,5-tetrahydrodipicolinate N2-acetyltransferase, EC 2.3.1.89
   H2O + Acetyl-CoA + tetrahydrodipicolinate <-> CoA + L-2-Acetamido-6-oxopimelate  (cytosol)

5. N6-Acetyl-LL-2,6-diaminoheptanedioate amidohydrolase, EC 3.5.1.47
   H2O + N-acetyl-LL-2,6-diaminopimelate -> Acetate + LL-2,6-Diaminopimelate  (cytosol)

6. N-Succinyl-LL-2,6-diaminoheptanedioate amidohydrolase, EC 3.5.1.18
   H2O + N-Succinyl-L-2,6-diaminopimelate <-> Succinate + LL-2,6-Diaminopimelate  (cytosol)

7. LL-2,6-Diaminoheptanedioate 2-epimerase, EC 5.1.1.7
   LL-2,6-Diaminopimelate <-> meso-2,6-Diaminopimelate  (cytosol)

8. meso-2,6-Diaminoheptanedioate carboxy-lyase, EC 4.1.1.20
   H+ + meso-2,6-Diaminopimelate -> CO2 + L-Lysine  (cytosol)

9. N6-(L-1,3-Dicarboxypropyl)-L-lysine:NAD+ oxidoreductase, EC 1.5.1.7
   NADH + 2-Oxoglutarate + L-Lysine + H+ -> H2O + NAD + Saccharopine  (cytosol)

10. meso-2,6-diaminoheptanedioate:NADP+ oxidoreductase (deaminating), EC 1.4.1.16
   H2O + NADP + meso-2,6-Diaminopimelate <-> NADPH + NH3 + H+ + L-2-Amino-6-oxopimelate  (cytosol)

11. UDP-N-acetylmuramoyl-L-alanyl-D-glutamate:meso-2,6-, EC 6.3.2.13
   ATP + meso-2,6-Diaminopimelate + UDP-N-acetylmuramoyl-L-alanyl-D-glutamate -> ADP + Phosphate + H+ + UDP-N-acetylmuramoyl-L-alanyl-D-gamma-glutamyl-meso-2-6-diaminopimelate  (cytosol)

12. UDP-N-acetylmuramoyl-L-alanyl-D-glutamyl-meso-2,6-, EC 6.3.2.10, 6.3.2.15
   ATP + Ala-Ala + UDP-N-acetylmuramoyl-L-alanyl-D-gamma-glutamyl-meso-2-6-diaminopimelate -> ADP + Phosphate + H+ + UDP-N-acetylmuramoyl-L-alanyl-D-glutamyl-6-carboxy-L-lysyl-D-alanyl- D-alanine  (cytosol)

13. LL-2,6-diaminoheptanedioate:2-oxoglutarate aminotransferase, EC 2.6.1.83
   2-Oxoglutarate + LL-2,6-Diaminopimelate -> H2O + L-Glutamate + H+ + tetrahydrodipicolinate  (cytosol)

14. 2,3,4,5-Tetrahydrodipicolinate:NAD+ oxidoreductase, EC 1.3.1.26
   NAD + tetrahydrodipicolinate <-> NADH + H+ + Dihydrodipicolinate  (cytosol)

15. 2,3,4,5-Tetrahydrodipicolinate:NADP+ oxidoreductase, EC 1.3.1.26
   NADP + tetrahydrodipicolinate <-> NADPH + H+ + Dihydrodipicolinate  (cytosol)

Subsystem: Lysine biosynthesis